Pathway: Arginine biosynthesis - Borrelia anserina
KEGG pathway bane00220
Organism: Borrelia anserina (Prokaryotes > Bacteria > Spirochaetota > Borrelia)
Projected from a reference pathway through KEGG orthologs, so not all of it need apply to this organism.
Class: Metabolism > Amino acid metabolism

Reactions:
- Carbamoyl phosphate => L-Citrulline. Carbamoyl phosphate + L-Ornithine <=> Orthophosphate + L-Citrulline (R01398, EC 2.1.3.3). Catalysed by ornithine carbamoyltransferase: N187_04205.
- Ammonia <=> Carbamoyl phosphate. ATP + Ammonia + HCO3- <=> ADP + Carbamoyl phosphate + H2O (R00150, EC 2.7.2.2). Catalysed by carbamate kinase: N187_04215.
- L-Arginine <=> L-Citrulline. L-Arginine + H2O <=> L-Citrulline + Ammonia (R00552, EC 3.5.3.6). Catalysed by arginine deiminase: N187_04200.
